# Polycomb repressive complex - Odocoileus virginianus (white-tailed deer)
KEGG pathway ovr03083
Organism: Odocoileus virginianus (white-tailed deer) (Eukaryotes > Animals > Mammals > Artiodactyla)
Derived from the reference map by orthology, which does not show that the pathway is active here.
Class: Genetic Information Processing > Chromosome

Genes:
- 139035122: S-phase kinase-associated protein 1 [K03094]
- CSNK2B (110139404): casein kinase II subunit beta [K03115]
- MAX (110128421): Max protein [K04453]
- EP300 (110126974): E1A/CREB-binding protein [K04498; EC 2.3.1.48]
- CREBBP (110151854): E1A/CREB-binding protein [K04498; EC 2.3.1.48]
- TFDP1 (110141682): transcription factor Dp-1 [K04683]
- HDAC2 (110137764): histone deacetylase 1/2 [K06067; EC 3.5.1.98]
- HDAC1 (110138783): histone deacetylase 1/2 [K06067; EC 3.5.1.98]
- 110126146: ubiquitin-conjugating enzyme E2 D [K06689; EC 2.3.2.23]
- UBE2D4 (110139676): ubiquitin-conjugating enzyme E2 D [K06689; EC 2.3.2.23]
- UBE2D3 (110142655): ubiquitin-conjugating enzyme E2 D [K06689; EC 2.3.2.23]
- UBE2D1 (110143946): ubiquitin-conjugating enzyme E2 D [K06689; EC 2.3.2.23]
- UBE2D2 (110147127): ubiquitin-conjugating enzyme E2 D [K06689; EC 2.3.2.23]
- YY2 (110130790): transcription factor YY [K09201]
- YY1 (110150477): transcription factor YY [K09201]
- E2F6 (110130912): transcription factor E2F6 [K09390]
- FOXK1 (110125608): forkhead box protein K [K09404]
- FOXK2 (110146447): forkhead box protein K [K09404]
- OGT (110130745): protein O-GlcNAc transferase [K09667; EC 2.4.1.255]
- KDM2B (110130513): F-box and leucine-rich repeat protein 10/11 [K10276; EC 1.14.11.27]
- KDM2A (110133663): F-box and leucine-rich repeat protein 10/11 [K10276; EC 1.14.11.27]
- RING1 (110130142): E3 ubiquitin-protein ligase RNF1/2 [K10695; EC 2.3.2.27]
- RNF2 (110142638): E3 ubiquitin-protein ligase RNF1/2 [K10695; EC 2.3.2.27]
- RBBP4 (110138770): histone-binding protein RBBP4 [K10752]
- EZH2 (110138580): [histone H3]-lysine27 N-trimethyltransferase EZH2 [K11430; EC 2.1.1.356]
- CBX4 (110140727): E3 SUMO-protein ligase CBX4 [K11452; EC 2.3.2.-]
- CBX7 (110130127): chromobox protein 7 [K11454]
- CBX8 (110140725): chromobox protein 8 [K11455]
- PHC1 (110122405): polyhomeotic-like protein 1 [K11456]
- PHC2 (110138755): polyhomeotic-like protein 2 [K11457]
- PHC3 (110130283): polyhomeotic-like protein 3 isoform X1 [K11458]
- BMI1 (110121872): polycomb group RING finger protein 4 [K11459]
- SCMH1 (110151341): polycomb protein SCMH1 [K11461]
- EED (110129737): polycomb protein EED [K11462]
- SUZ12 (110140099): polycomb protein SUZ12 [K11463]
- SCML1 (110150207): sex comb on midleg-like protein 1 [K11464]
- SCML2 (110144794): sex comb on midleg-like protein 2 [K11465]
- PHF1 (110130133): PHD finger protein 1 [K11467]
- YAF2 (110150873): YY1-associated factor 2 [K11468]
- RYBP (110134463): RING1 and YY1-binding protein [K11469]
- PCGF6 (110141353): polycomb group RING finger protein 6 [K11470]
- ASXL3 (110146525): additional sex combs-like protein [K11471]
- ASXL2 (110150761): additional sex combs-like protein [K11471]
- ASXL1 (110152361): additional sex combs-like protein [K11471]
- JARID2 (110126376): protein Jumonji [K11478]
- AURKB (110121770): aurora kinase B [K11479; EC 2.7.11.1]
- PHF19 (110137332): PHD finger protein 19 [K11486]
- PCGF3 (110142257): polycomb group RING finger protein 3 [K11488]
- PCGF5 (110126501): polycomb group RING finger protein 5 [K11489]
- 110134728: LOW QUALITY PROTEIN: chromobox protein homolog 3 [K11586]
- 110152743: chromobox protein homolog 3 isoform X1 [K11586]
- DCAF7 (110125873): DDB1- and CUL4-associated factor 7 [K11805]
- USP7 (110136448): ubiquitin carboxyl-terminal hydrolase 7 [K11838; EC 3.4.19.12]
- USP45 (110136553): ubiquitin carboxyl-terminal hydrolase 16/45 [K11844; EC 3.4.19.12]
- USP16 (110143844): ubiquitin carboxyl-terminal hydrolase 16/45 [K11844; EC 3.4.19.12]
- TEX10 (110146291): pre-rRNA-processing protein IPI1 [K14827]
- WDR5 (110128602): COMPASS component SWD3 [K14963]
- WDR5B (110150015): COMPASS component SWD3 [K14963]
- HCFC1 (110136264): host cell factor 1 [K14966]
- EZH1 (110133826): [histone H3]-lysine27 N-trimethyltransferase EZH1 [K17451; EC 2.1.1.356]
- AEBP2 (110135718): zinc finger protein AEBP2 [K17452]
- AUTS2 (110122328): autism susceptibility gene 2 protein [K23214]
- BCOR (110149980): bcl-6 corepressor [K23215]
- MBD5 (110129027): methyl-CpG-binding domain protein 5 [K23219]
- MGA (110152703): MAX gene-associated protein [K23399]
- FBRSL1 (110145405): fibrosin-1-like protein [K26254]
- EPOP (110128687): elongin BC and Polycomb repressive complex 2-associated protein [K26259]
- LCOR (110146623): ligand-dependent corepressor [K26260]
- MBD6 (110127974): methyl-CpG-binding domain protein 6 [K26585]
